Malonyl-CoA biosynthesis in Phytophthora megakarya

Class: Lipid metabolism. Proteins placed by automatic annotation (unreviewed entries).

Sub-pathway: malonyl-CoA from acetyl-CoA
Step 1 of 1: biotin carboxylase (EC 6.3.4.14); acetyl-CoA carboxylase (EC 6.4.1.2). Genes: PHMEG_0001381 (A0A225X2X5)
  N(6)-biotinyl-L-lysyl-[protein] + hydrogencarbonate + ATP = N(6)-carboxybiotinyl-L-lysyl-[protein] + ADP + phosphate + H(+) [RHEA:13501]
  hydrogencarbonate + acetyl-CoA + ATP = malonyl-CoA + ADP + phosphate + H(+) [RHEA:11308]
